A KEGG organism pathway
Organism: Salinibacter ruber DSM 13855 (Prokaryotes > Bacteria > Rhodothermota > Salinibacter)
Derived from the reference map by orthology, which does not show that the pathway is active here.

## Reactions
Trinitrotoluene => 4-Hydroxylamino-2,6-dinitrotoluene. Trinitrotoluene + 2 NADPH + 2 H+ <=> 4-Hydroxylamino-2,6-dinitrotoluene + 2 NADP+ + H2O (R08014, EC 1.-.-.-). Catalysed by N-ethylmaleimide reductase: SRU_1687.
Trinitrotoluene => 4-Hydroxylamino-2,6-dinitrotoluene. Trinitrotoluene + 2 NADH + 2 H+ <=> 4-Hydroxylamino-2,6-dinitrotoluene + 2 NAD+ + H2O (R08017, EC 1.-.-.-). Catalysed by N-ethylmaleimide reductase: SRU_1687.
Trinitrotoluene => 2-Hydroxylamino-4,6-dinitrotoluene. Trinitrotoluene + 2 NADH + 2 H+ <=> 2-Hydroxylamino-4,6-dinitrotoluene + 2 NAD+ + H2O (R08042, EC 1.-.-.-). Catalysed by N-ethylmaleimide reductase: SRU_1687.

The pathway described above: Nitrotoluene degradation - Salinibacter ruber DSM 13855
KEGG pathway sru00633
Class: Metabolism > Xenobiotics biodegradation and metabolism
